One subsystem of Dekkera_bruxellensis (Yeast-Species-GEMs, originalModels), a genome-scale metabolic model of Brettanomyces bruxellensis: 548 reactions and 271 genes (part 2 of 4).

151. oxoglutarate dehydrogenase (lipoamide), EC 1.2.4.2, 1.8.1.4, 2.3.1.61
   2-oxoglutarate + H+ + lipoamide => carbon dioxide + S(8)-succinyldihydrolipoamide  (mitochondrion)
   Genes: KGD2 [A0A3F2XZK2_DEKBR] and LPD1 [A0A3F2Y993_DEKBR] and KGD1 [A0A3F2Y5R0_DEKBR]

152. oxoglutarate dehydrogenase (dihydrolipoamide S-succinyltransferase), EC 1.2.4.2, 1.8.1.4, 2.3.1.61
   coenzyme A + S(8)-succinyldihydrolipoamide => dihydrolipoamide + succinyl-CoA  (mitochondrion)
   Genes: KGD2 [A0A3F2XZK2_DEKBR] and LPD1 [A0A3F2Y993_DEKBR] and KGD1 [A0A3F2Y5R0_DEKBR]

153. glycine-cleavage complex (lipoamide), EC 1.2.4.2, 1.4.4.2, 1.8.1.4, 2.1.2.10, 2.3.1.61
   dihydrolipoamide + NAD => H+ + lipoamide + NADH  (mitochondrion)
   Genes: KGD2 [A0A3F2XZK2_DEKBR] and LPD1 [A0A3F2Y993_DEKBR] and KGD1 [A0A3F2Y5R0_DEKBR]

154. 5-aminolevulinate synthase, EC 2.3.1.37
   H+ + L-glycine + succinyl-CoA => 5-aminolevulinate + carbon dioxide + coenzyme A  (mitochondrion)
   Genes: HEM1 [A0A3F2XZT4_DEKBR]

155. succinate-CoA ligase (ADP-forming), EC 6.2.1.5
   ADP + phosphate + succinyl-CoA => ATP + coenzyme A + succinate  (mitochondrion)
   Genes: LSC2 [A0A3F2Y948_DEKBR] and LSC1 [A0A3F2Y5A0_DEKBR]

156. succinate dehydrogenase (ubiquinone-6), EC 1.3.5.1
   succinate + ubiquinone-6 <=> fumarate + ubiquinol-6  (mitochondrion)
   Genes: (SDH4 [A0A3F2Y9L1_DEKBR] and YJL045W and SDH3 [A0A3F2Y880_DEKBR] and SDH2 [A0A3F2XZ24_DEKBR]) or (SDH4 [A0A3F2Y9L1_DEKBR] and SDH3 [A0A3F2Y880_DEKBR] and SDH1 [A0A3F2XZ79_DEKBR] and SDH2 [A0A3F2XZ24_DEKBR]) or (SHH4 [YLR164W] and YJL045W and SDH3 [A0A3F2Y880_DEKBR] and SDH2 [A0A3F2XZ24_DEKBR])

157. fumarase, EC 4.2.1.2
   fumarate + H2O <=> (S)-malate  (mitochondrion)
   Genes: FUM1 [A0A3F2XWP0_DEKBR]

158. malate dehydrogenase, EC 1.1.1.37
   (S)-malate + NAD <=> H+ + NADH + oxaloacetate  (mitochondrion)
   Genes: MDH1 [A0A3F2Y972_DEKBR]

159. valine transaminase, mitochondiral, EC 2.6.1.42
   2-oxoglutarate + L-valine <=> 3-methyl-2-oxobutanoate + L-glutamate  (mitochondrion)
   Genes: BAT1 [A0A3F2Y400_DEKBR]

160. 3-methyl-2-oxobutanoate hydroxymethyltransferase, EC 2.1.2.11
   3-methyl-2-oxobutanoate + 5,10-methylenetetrahydrofolate + H2O => 2-dehydropantoate + THF  (mitochondrion)
   Genes: ECM31 [Dekkera_bruxellensis@Seq_4437]

161. glycine hydroxymethyltransferase, EC 2.1.2.1
   L-serine + THF <=> 5,10-methylenetetrahydrofolate + H2O + L-glycine  (mitochondrion)
   Genes: SHM1 [Dekkera_bruxellensis@Seq_3088]

162. isocitrate dehydrogenase, EC 1.1.1.42
   isocitrate + NADP(+) => 2-oxoglutarate + carbon dioxide + NADPH  (mitochondrion)
   Genes: IDP1 [A0A3F2Y9Z0_DEKBR]

163. aldehyde dehydrogenase (indole-3-acetaldehyde, NADP), EC 1.2.1.5
   H2O + indol-3-ylacetaldehyde + NADP(+) => 2 H+ + indole-3-acetate + NADPH  (mitochondrion)
   Genes: ALD5 [Dekkera_bruxellensis@Seq_1901] or ALD4 [YOR374W]

164. 3-isopropylmalate dehydratase, EC 4.2.1.33
   (2R,3S)-3-isopropylmalate <=> 2-isopropylmaleic acid + H2O  (cytoplasm)
   Genes: LEU1 [A0A3F2Y248_DEKBR]

165. 3-isopropylmalate dehydrogenase, EC 1.1.1.85
   (2R,3S)-3-isopropylmalate + NAD => (2S)-2-isopropyl-3-oxosuccinate + H+ + NADH  (cytoplasm)
   Genes: LEU2 [A0A3F2XX05_DEKBR]

166. 2-oxo-4-methyl-3-carboxypentanoate decarboxylation, EC 2.6.1.42
   (2S)-2-isopropyl-3-oxosuccinate + H+ => 4-methyl-2-oxopentanoate + carbon dioxide  (cytoplasm)
   Genes: BAT2 [YJR148W]

167. 4-hydroxy-L-threonine synthase, EC 4.2.3.1
   4-(phosphonooxy)-L-threonine + H2O => 4-hydroxy-L-threonine + phosphate  (cytoplasm)
   Genes: THR4 [Dekkera_bruxellensis@Seq_5182]

168. acetolactate synthase, EC 2.2.1.6
   H+ + 2 pyruvate => 2-acetyllactic acid + carbon dioxide  (mitochondrion)
   Genes: (ILV6 [A0A3F2XZB1_DEKBR] and ILV2 [A0A3F2Y878_DEKBR]) or ILV2 [A0A3F2Y878_DEKBR]

169. acetohydroxy acid isomeroreductase, EC 1.1.1.86
   2-acetyllactic acid + H+ + NADPH => (R)-2,3-dihydroxy-3-methylbutanoate + NADP(+)  (mitochondrion)
   Genes: ILV5 [A0A3F2Y1I7_DEKBR]

170. dihydroxy-acid dehydratase (2,3-dihydroxy-3-methylbutanoate), EC 4.2.1.9
   (R)-2,3-dihydroxy-3-methylbutanoate => 3-methyl-2-oxobutanoate + H2O  (mitochondrion)
   Genes: ILV3 [Dekkera_bruxellensis@Seq_4064]

171. acetyl-CoA C-acyltransferase (palmitoyl-CoA), EC 2.3.1.16
   3-oxooctadecanoyl-CoA + coenzyme A => acetyl-CoA + palmitoyl-CoA  (peroxisome)
   Genes: POT1 [A0A3F2Y7V7_DEKBR]

172. citrate synthase, peroxisomal, EC 2.3.3.16
   acetyl-CoA + H2O + oxaloacetate => citrate + coenzyme A + H+  (peroxisome)
   Genes: CIT2 [YCR005C]

173. malate synthase, EC 2.3.3.9
   acetyl-CoA + glyoxylate + H2O => (S)-malate + coenzyme A + H+  (peroxisome)
   Genes: MLS1 [A0A3F2Y4H1_DEKBR]

174. malate dehydrogenase, peroxisomal, EC 1.1.1.37
   (S)-malate + NAD <=> H+ + NADH + oxaloacetate  (peroxisome)
   Genes: MDH3 [A0A3F2XXK8_DEKBR]

175. aspartate transaminase, EC 2.6.1.1
   2-oxoglutarate + L-aspartate <=> L-glutamate + oxaloacetate  (peroxisome)
   Genes: AAT2 [A0A3F2Y338_DEKBR]

176. tyrosine transaminase, EC 2.6.1.1
   3-(4-hydroxyphenyl)pyruvate + L-glutamate => 2-oxoglutarate + L-tyrosine  (peroxisome)
   Genes: AAT2 [A0A3F2Y338_DEKBR]

177. L-erythro-4-hydroxyglutamate:2-oxoglutarate aminotransferase, EC 2.6.1.1
   2-oxoglutarate + erythro-4-hydroxy-L-glutamic acid => 4-hydroxy-2-oxoglutarate + L-glutamate  (peroxisome)
   Genes: AAT2 [A0A3F2Y338_DEKBR]

178. acyl-CoA oxidase (hexadecanoyl-CoA), EC 1.3.3.6
   oxygen + palmitoyl-CoA => hexadec-2-enoyl-CoA + hydrogen peroxide  (peroxisome)
   Genes: POX1 [A0A3F2XZM1_DEKBR]

179. peroxisomal acyl-CoA thioesterase, EC 3.1.2.2
   H2O + palmitoyl-CoA => coenzyme A + H+ + palmitate  (peroxisome)
   Genes: TES1 [A0A3F2Y3J1_DEKBR]

180. acetyl-CoA C-acyltransferase (tetracosanoyl-CoA), EC 2.3.1.16
   3-oxohexacosanoyl-CoA + coenzyme A => acetyl-CoA + tetracosanoyl-CoA  (peroxisome)
   Genes: POT1 [A0A3F2Y7V7_DEKBR]

181. acyl-CoA oxidase (tetracosanoyl-CoA), EC 1.3.3.6
   oxygen + tetracosanoyl-CoA => hydrogen peroxide + trans-tetracos-2-enoyl-CoA  (peroxisome)
   Genes: POX1 [A0A3F2XZM1_DEKBR]

182. acetyl-CoA C-acyltransferase (myristoyl-CoA), EC 2.3.1.16
   3-oxopalmitoyl-CoA + coenzyme A => acetyl-CoA + myristoyl-CoA  (peroxisome)
   Genes: POT1 [A0A3F2Y7V7_DEKBR]

183. acyl-CoA oxidase (tetradecanoyl-CoA), EC 1.3.3.6
   myristoyl-CoA + oxygen => hydrogen peroxide + trans-tetradec-2-enoyl-CoA  (peroxisome)
   Genes: POX1 [A0A3F2XZM1_DEKBR]

184. peroxisomal acyl-CoA thioesterase, EC 3.1.2.2
   H2O + myristoyl-CoA => coenzyme A + H+ + myristate  (peroxisome)
   Genes: TES1 [A0A3F2Y3J1_DEKBR]

185. acetyl-CoA C-acyltransferase (lauroyl-CoA), EC 2.3.1.16
   3-oxotetradecanoyl-CoA + coenzyme A => acetyl-CoA + lauroyl-CoA  (peroxisome)
   Genes: POT1 [A0A3F2Y7V7_DEKBR]

186. acyl-CoA oxidase (dodecanoyl-CoA), EC 1.3.3.6
   lauroyl-CoA + oxygen => hydrogen peroxide + trans-dodec-2-enoyl-CoA  (peroxisome)
   Genes: POX1 [A0A3F2XZM1_DEKBR]

187. peroxisomal acyl-CoA thioesterase, EC 3.1.2.2
   H2O + lauroyl-CoA => coenzyme A + H+ + laurate  (peroxisome)
   Genes: TES1 [A0A3F2Y3J1_DEKBR]

188. acetyl-CoA C-acyltransferase (octanoyl-CoA), EC 2.3.1.16
   3-oxodecanoyl-CoA + coenzyme A => acetyl-CoA + octanoyl-CoA  (peroxisome)
   Genes: POT1 [A0A3F2Y7V7_DEKBR]

189. peroxisomal acyl-CoA thioesterase, EC 3.1.2.2
   H2O + octanoyl-CoA => coenzyme A + H+ + octanoate  (peroxisome)
   Genes: TES1 [A0A3F2Y3J1_DEKBR]

190. acyl-CoA oxidase (octanoyl-CoA), EC 1.3.3.6
   octanoyl-CoA + oxygen => hydrogen peroxide + trans-oct-2-enoyl-CoA  (peroxisome)
   Genes: POX1 [A0A3F2XZM1_DEKBR]

191. acetyl-CoA C-acyltransferase (decanoyl-CoA), EC 2.3.1.16
   3-oxolauroyl-CoA + coenzyme A => acetyl-CoA + decanoyl-CoA  (peroxisome)
   Genes: POT1 [A0A3F2Y7V7_DEKBR]

192. acyl-CoA oxidase (decanoyl-CoA), EC 1.3.3.6
   decanoyl-CoA + oxygen => hydrogen peroxide + trans-dec-2-enoyl-CoA  (peroxisome)
   Genes: POX1 [A0A3F2XZM1_DEKBR]

193. peroxisomal acyl-CoA thioesterase, EC 3.1.2.2
   decanoyl-CoA + H2O => coenzyme A + decanoate + H+  (peroxisome)
   Genes: TES1 [A0A3F2Y3J1_DEKBR]

194. acetyl-CoA synthetase nuclear, EC 6.2.1.1
   acetate + ATP + coenzyme A => acetyl-CoA + AMP + diphosphate  (nucleus)
   Genes: ACS2 [YLR153C]

195. acyl-CoA oxidase (hexacosanoyl-CoA), EC 1.3.3.6
   hexacosanoyl-CoA + oxygen => hydrogen peroxide + trans-hexacos-2-enoyl-CoA  (peroxisome)
   Genes: POX1 [A0A3F2XZM1_DEKBR]

196. adenosine monophosphate deaminase, EC 3.5.4.6
   AMP + H+ + H2O => ammonium + IMP  (cytoplasm)
   Genes: AMD1 [A0A3F2Y7K8_DEKBR]

197. adenylate kinase, EC 2.7.4.3
   AMP + ATP => 2 ADP  (cytoplasm)
   Genes: FAP7 [A0A3F2Y7H1_DEKBR] or ADK1 [A0A3F2Y2I8_DEKBR]

198. adenylate kinase, EC 2.7.4.10
   AMP + ATP => 2 ADP  (mitochondrion)
   Genes: ADK2 [A0A3F2Y334_DEKBR]

199. adenylate kinase (GTP), EC 2.7.4.10
   AMP + GTP <=> ADP + GDP  (mitochondrion)
   Genes: ADK2 [A0A3F2Y334_DEKBR]

200. mitochondrial alcohol dehydrogenase, EC 1.1.1.1
   acetaldehyde + H+ + NADH => ethanol + NAD  (mitochondrion)
   Genes: ADH3 [A0A3F2XYU1_DEKBR]

201. aldehyde dehydrogenase (2-methylbutanol, NAD), EC 1.1.1.1
   2-methylbutanal + H+ + NADH => 2-methylbutanol + NAD  (mitochondrion)
   Genes: ADH3 [A0A3F2XYU1_DEKBR]

202. aldehyde dehydrogenase (2-phenylethanol, NAD), EC 1.1.1.-, 1.1.1.1, 1.1.1.284
   H+ + NADH + phenylacetaldehyde => 2-phenylethanol + NAD  (cytoplasm)
   Genes: ADH5 [YBR145W] or SFA1 [A0A3F2XYX7_DEKBR] or ADH1 [YOL086C]

203. aldehyde dehydrogenase (2-phenylethanol, NAD), EC 1.1.1.1
   H+ + NADH + phenylacetaldehyde => 2-phenylethanol + NAD  (mitochondrion)
   Genes: ADH3 [A0A3F2XYU1_DEKBR]

204. aldehyde dehydrogenase (2-phenylethanol, NADP), EC 1.1.1.2
   H+ + NADPH + phenylacetaldehyde => 2-phenylethanol + NADP(+)  (cytoplasm)
   Genes: ADH7 [A0A3F2Y2F0_DEKBR] or ADH6 [YMR318C]

205. aldehyde dehydrogenase (3-aminopropanal, NAD), EC 1.2.1.3
   3-aminopropanal + H2O + NAD => beta-alanine + 2 H+ + NADH  (cytoplasm)
   Genes: HFD1 [Dekkera_bruxellensis@Seq_3524] or ALD3 [YMR169C] or ALD2 [A0A3F2Y8B2_DEKBR]

206. aldehyde dehydrogenase (acetylaldehyde, NAD), EC 1.2.1.5
   acetaldehyde + H2O + NAD => acetate + 2 H+ + NADH  (mitochondrion)
   Genes: ALD4 [YOR374W]

207. aldehyde dehydrogenase (indole-3-acetaldehyde, NAD), EC 1.2.1.5
   H2O + indol-3-ylacetaldehyde + NAD => 2 H+ + indole-3-acetate + NADH  (mitochondrion)
   Genes: ALD4 [YOR374W]

208. aldehyde dehydrogenase (isoamyl alcohol, NAD), EC 1.1.1.1
   3-methylbutanal + H+ + NADH => isoamylol + NAD  (mitochondrion)
   Genes: ADH3 [A0A3F2XYU1_DEKBR]

209. aldehyde dehydrogenase (isobutyl alcohol, NAD), EC 1.1.1.1
   H+ + isobutyraldehyde + NADH => isobutanol + NAD  (mitochondrion)
   Genes: ADH3 [A0A3F2XYU1_DEKBR]

210. aldehyde dehydrogenase (phenylacetaldehyde, NAD), EC 1.2.1.3
   H2O + NAD + phenylacetaldehyde => 2 H+ + NADH + phenylacetic acid  (cytoplasm)
   Genes: ALD3 [YMR169C] or ALD2 [A0A3F2Y8B2_DEKBR]

211. aldehyde dehydrogenase (tryptophol, NAD), EC 1.1.1.1
   H+ + indol-3-ylacetaldehyde + NADH => NAD + tryptophol  (mitochondrion)
   Genes: ADH3 [A0A3F2XYU1_DEKBR]

212. Aminobutyraldehyde dehydrogenase, EC 1.2.1.5
   4-aminobutanal + H2O + NAD => gamma-aminobutyrate + 2 H+ + NADH  (mitochondrion)
   Genes: ALD4 [YOR374W]

213. C-5 sterol desaturase, EC 1.14.19.20
   episterol + H+ + NADPH + oxygen => ergosta-5,7,24(28)-trien-3beta-ol + 2 H2O + NADP(+)  (cytoplasm)
   Genes: ERG3 [A0A3F2Y3C5_DEKBR]

214. cis-prenyltransferase step 01, EC 2.5.1.87
   farnesyl diphosphate + isopentenyl diphosphate => diphosphate + geranylgeranyl diphosphate  (lipid particle)
   Genes: RER2 [A0A3F2XXY7_DEKBR] or SRT1 [Dekkera_bruxellensis@Seq_4148]

215. cis-prenyltransferase step 02, EC 2.5.1.87
   geranylgeranyl diphosphate + isopentenyl diphosphate => diphosphate + pentaprenyl diphosphate  (lipid particle)
   Genes: RER2 [A0A3F2XXY7_DEKBR] or SRT1 [Dekkera_bruxellensis@Seq_4148]

216. cis-prenyltransferase step 03, EC 2.5.1.87
   isopentenyl diphosphate + pentaprenyl diphosphate => diphosphate + hexaprenyl diphosphate  (lipid particle)
   Genes: RER2 [A0A3F2XXY7_DEKBR] or SRT1 [Dekkera_bruxellensis@Seq_4148]

217. cis-prenyltransferase step 04, EC 2.5.1.87
   hexaprenyl diphosphate + isopentenyl diphosphate => diphosphate + heptaprenyl diphosphate  (lipid particle)
   Genes: RER2 [A0A3F2XXY7_DEKBR] or SRT1 [Dekkera_bruxellensis@Seq_4148]

218. cis-prenyltransferase step 05, EC 2.5.1.87
   heptaprenyl diphosphate + isopentenyl diphosphate => diphosphate + octaprenyl diphosphate  (lipid particle)
   Genes: RER2 [A0A3F2XXY7_DEKBR] or SRT1 [Dekkera_bruxellensis@Seq_4148]

219. cis-prenyltransferase step 06, EC 2.5.1.87
   isopentenyl diphosphate + octaprenyl diphosphate => diphosphate + nonaprenyl diphosphate  (lipid particle)
   Genes: RER2 [A0A3F2XXY7_DEKBR] or SRT1 [Dekkera_bruxellensis@Seq_4148]

220. cis-prenyltransferase step 07, EC 2.5.1.87
   isopentenyl diphosphate + nonaprenyl diphosphate => decaprenyl diphosphate + diphosphate  (lipid particle)
   Genes: RER2 [A0A3F2XXY7_DEKBR] or SRT1 [Dekkera_bruxellensis@Seq_4148]

221. cis-prenyltransferase step 08, EC 2.5.1.87
   decaprenyl diphosphate + isopentenyl diphosphate => diphosphate + undecaprenyl diphosphate  (lipid particle)
   Genes: RER2 [A0A3F2XXY7_DEKBR] or SRT1 [Dekkera_bruxellensis@Seq_4148]

222. cis-prenyltransferase step 09, EC 2.5.1.87
   isopentenyl diphosphate + undecaprenyl diphosphate => diphosphate + dodecaprenyl diphosphate  (lipid particle)
   Genes: RER2 [A0A3F2XXY7_DEKBR] or SRT1 [Dekkera_bruxellensis@Seq_4148]

223. cis-prenyltransferase step 10, EC 2.5.1.87
   dodecaprenyl diphosphate + isopentenyl diphosphate => diphosphate + tridecaprenyl diphosphate  (lipid particle)
   Genes: RER2 [A0A3F2XXY7_DEKBR] or SRT1 [Dekkera_bruxellensis@Seq_4148]

224. cis-prenyltransferase step 11, EC 2.5.1.87
   isopentenyl diphosphate + tridecaprenyl diphosphate => diphosphate + tetradecaprenyl diphosphate  (lipid particle)
   Genes: RER2 [A0A3F2XXY7_DEKBR] or SRT1 [Dekkera_bruxellensis@Seq_4148]

225. cis-prenyltransferase step 12, EC 2.5.1.87
   isopentenyl diphosphate + tetradecaprenyl diphosphate => diphosphate + pentadecaprenyl diphosphate  (lipid particle)
   Genes: RER2 [A0A3F2XXY7_DEKBR] or SRT1 [Dekkera_bruxellensis@Seq_4148]

226. cis-prenyltransferase step 13, EC 2.5.1.87
   isopentenyl diphosphate + pentadecaprenyl diphosphate => diphosphate + hexadecaprenyl diphosphate  (lipid particle)
   Genes: RER2 [A0A3F2XXY7_DEKBR] or SRT1 [Dekkera_bruxellensis@Seq_4148]

227. cis-prenyltransferase step 14, EC 2.5.1.87
   hexadecaprenyl diphosphate + isopentenyl diphosphate <=> diphosphate + heptadecaprenyl diphosphate  (lipid particle)
   Genes: RER2 [A0A3F2XXY7_DEKBR] or SRT1 [Dekkera_bruxellensis@Seq_4148]

228. cis-prenyltransferase step 15, EC 2.5.1.87
   heptadecaprenyl diphosphate + isopentenyl diphosphate <=> diphosphate + octadecaprenyl diphosphate  (lipid particle)
   Genes: RER2 [A0A3F2XXY7_DEKBR] or SRT1 [Dekkera_bruxellensis@Seq_4148]

229. cis-prenyltransferase step 16, EC 2.5.1.87
   isopentenyl diphosphate + octadecaprenyl diphosphate => diphosphate + nonadecaprenyl diphosphate  (lipid particle)
   Genes: RER2 [A0A3F2XXY7_DEKBR] or SRT1 [Dekkera_bruxellensis@Seq_4148]

230. cis-prenyltransferase step 17, EC 2.5.1.87
   isopentenyl diphosphate + nonadecaprenyl diphosphate => diphosphate + icosaprenyl diphosphate  (lipid particle)
   Genes: RER2 [A0A3F2XXY7_DEKBR] or SRT1 [Dekkera_bruxellensis@Seq_4148]

231. cis-prenyltransferase step 18, EC 2.5.1.87
   icosaprenyl diphosphate + isopentenyl diphosphate => diphosphate + henicosaprenyl diphosphate  (lipid particle)
   Genes: RER2 [A0A3F2XXY7_DEKBR] or SRT1 [Dekkera_bruxellensis@Seq_4148]

232. cis-prenyltransferase step 19, EC 2.5.1.87
   henicosaprenyl diphosphate + isopentenyl diphosphate => diphosphate + docosaprenyl diphosphate  (lipid particle)
   Genes: RER2 [A0A3F2XXY7_DEKBR] or SRT1 [Dekkera_bruxellensis@Seq_4148]

233. citrate to cis-aconitate(3-), cytoplasmic, EC 4.2.1.3
   citrate <=> cis-aconitate + H2O  (cytoplasm)
   Genes: ACO1 [YLR304C]

234. cis-aconitate(3-) to isocitrate, EC 4.2.1.3
   cis-aconitate + H2O <=> isocitrate  (cytoplasm)
   Genes: ACO1 [YLR304C]

235. isocitrate lyase, EC 4.1.3.1, 4.1.3.30
   isocitrate => glyoxylate + succinate  (cytoplasm)
   Genes: ICL1 [A0A3F2Y876_DEKBR]

236. cysteine synthase, EC 2.5.1.47, 2.5.1.49
   hydrogen sulfide + O-acetyl-L-serine => acetate + H+ + L-cysteine  (cytoplasm)
   Genes: MET17 [A0A3F2Y4X3_DEKBR]

237. cystathionine gamma-synthase, EC 2.5.1.48
   L-cysteine + O-acetyl-L-homoserine => acetate + H+ + L-cystathionine  (cytoplasm)
   Genes: STR2 [YJR130C]

238. cystathionine b-lyase, EC 4.4.1.8
   H2O + L-cystathionine => ammonium + L-homocysteine + pyruvate  (cytoplasm)
   Genes: STR3 [A0A3F2Y3Z8_DEKBR]

239. 5-methyltetrahydropteroyltriglutamate-homocysteine S-methyltransferase, EC 2.1.1.14
   5-methyltetrahydropteroyltri-L-glutamic acid + L-homocysteine => L-methionine + tetrahydropteroyltri-L-glutamic acid  (cytoplasm)
   Genes: MET6 [A0A3F2Y7B9_DEKBR]

240. methionine adenosyltransferase, EC 2.5.1.6
   ATP + H2O + L-methionine => diphosphate + phosphate + S-adenosyl-L-methionine  (cytoplasm)
   Genes: SAM2 [A0A3F2Y712_DEKBR] or SAM1 [YLR180W]

241. homocysteine S-methyltransferase, EC 2.1.1.10
   L-homocysteine + S-adenosyl-L-methionine => H+ + L-methionine + S-adenosyl-L-homocysteine  (cytoplasm)
   Genes: MHT1 [YLL062C] or SAM4 [A0A3F2XZU4_DEKBR]

242. S-adenosyl-methionine delta-24-sterol-c-methyltransferase, EC 2.1.1.41
   S-adenosyl-L-methionine + zymosterol => fecosterol + H+ + S-adenosyl-L-homocysteine  (cytoplasm)
   Genes: ERG6 [A0A3F2Y267_DEKBR]

243. uroporphyrinogen methyltransferase, EC 2.1.1.107
   2 S-adenosyl-L-methionine + uroporphyrinogen III => H+ + precorrin-2 + 2 S-adenosyl-L-homocysteine  (cytoplasm)
   Genes: MET1 [A0A3F2XZR1_DEKBR]

244. sirohydrochlorin dehydrogenase, EC 1.3.1.76, 4.99.1.4
   NAD + precorrin-2 => H+ + NADH + sirohydrochlorin  (cytoplasm)
   Genes: MET8 [A0A3F2XZ78_DEKBR]

245. sirohydrochlorin ferrochetalase, EC 1.3.1.76, 4.99.1.4
   iron(2+) + sirohydrochlorin => 3 H+ + siroheme  (cytoplasm)
   Genes: MET8 [A0A3F2XZ78_DEKBR]

246. methionine synthase, EC 2.1.1.14
   5-methyltetrahydrofolate + L-homocysteine => H+ + L-methionine + THF  (cytoplasm)
   Genes: MET6 [A0A3F2Y7B9_DEKBR]

247. formaldehyde dehydrogenase, EC 1.1.1.-, 1.1.1.1, 1.1.1.284
   formaldehyde + glutathione + NAD => H+ + NADH + S-formylglutathione  (cytoplasm)
   Genes: SFA1 [A0A3F2XYX7_DEKBR]

248. glucan 1,4-alpha-glucosidase, EC 2.4.1.25, 3.2.1.33
   glycogen + H2O => D-glucose  (cytoplasm)
   Genes: GDB1 [Dekkera_bruxellensis@Seq_2748]

249. hexokinase (D-glucose:ATP), EC 2.7.1.1, 2.7.1.2
   ATP + D-glucose => ADP + D-glucose 6-phosphate + H+  (cytoplasm)
   Genes: YLR446W [A0A3F2YAF6_DEKBR] or GLK1 [YCL040W] or HXK1 [YFR053C] or HXK2 [A0A3F2Y4Q4_DEKBR]

250. phosphoglucomutase, EC 5.4.2.2
   D-glucose 6-phosphate <=> D-glucose 1-phosphate  (cytoplasm)
   Genes: PGM2 [YMR105C] or PGM1 [A0A3F2Y1L3_DEKBR]

251. glutamate-5-semialdehyde dehydrogenase, EC 1.2.1.41
   H+ + L-gamma-glutamyl phosphate + NADPH => L-glutamic 5-semialdehyde + NADP(+) + phosphate  (cytoplasm)
   Genes: PRO2 [A0A3F2Y027_DEKBR]

252. glycogen phosphorylase, EC 2.4.1.1
   glycogen + phosphate => D-glucose 1-phosphate  (cytoplasm)
   Genes: GPH1 [A0A3F2Y5R9_DEKBR]

253. GTP cyclohydrolase II, EC 3.5.4.25
   GTP + 3 H2O => 2,5-diamino-4-hydroxy-6-(5-phosphoribosylamino)pyrimidine + diphosphate + formate + 2 H+  (cytoplasm)
   Genes: RIB1 [A0A3F2XWG9_DEKBR]

254. hexokinase (D-fructose:ATP), EC 2.7.1.1
   ATP + D-fructose => ADP + D-fructose 6-phosphate + H+  (cytoplasm)
   Genes: YLR446W [A0A3F2YAF6_DEKBR] or HXK1 [YFR053C] or HXK2 [A0A3F2Y4Q4_DEKBR]

255. hexokinase (D-mannose:ATP), EC 2.7.1.1
   ATP + D-mannose => ADP + D-mannose 6-phosphate + H+  (cytoplasm)
   Genes: YLR446W [A0A3F2YAF6_DEKBR] or HXK1 [YFR053C] or HXK2 [A0A3F2Y4Q4_DEKBR]

256. phosphomannomutase, EC 5.4.2.8
   D-mannose 1-phosphate <=> D-mannose 6-phosphate  (cytoplasm)
   Genes: SEC53 [A0A3F2Y282_DEKBR]

257. isocitrate dehydrogenase (NADP+), peroxisomal, EC 1.1.1.42
   isocitrate + NADP(+) => 2-oxoglutarate + carbon dioxide + NADPH  (peroxisome)
   Genes: IDP3 [YNL009W]

258. itaconate-CoA ligase (ADP-forming), EC 6.2.1.5
   ATP + coenzyme A + itaconate <=> ADP + itaconyl-CoA + phosphate  (mitochondrion)
   Genes: LSC2 [A0A3F2Y948_DEKBR] and LSC1 [A0A3F2Y5A0_DEKBR]

259. L-allo-threonine aldolase, EC 4.1.2.48
   L-allothreonine => acetaldehyde + L-glycine  (cytoplasm)
   Genes: GLY1 [A0A3F2Y2S5_DEKBR]

260. L-hydroxyproline reductase (NADP), EC 1.5.1.2
   1-pyrroline-3-hydroxy-5-carboxylic acid + 2 H+ + NADPH => L-proline + NADP(+)  (cytoplasm)
   Genes: PRO3 [A0A3F2Y273_DEKBR]

261. L-threonine deaminase, EC 4.3.1.19
   L-threonine => 2-oxobutanoate + ammonium  (mitochondrion)
   Genes: ILV1 [A0A3F2Y558_DEKBR]

262. 2-aceto-2-hydroxybutanoate synthase, EC 2.2.1.6
   2-oxobutanoate + H+ + pyruvate => (S)-2-acetyl-2-hydroxybutanoate + carbon dioxide  (mitochondrion)
   Genes: (ILV6 [A0A3F2XZB1_DEKBR] and ILV2 [A0A3F2Y878_DEKBR]) or ILV2 [A0A3F2Y878_DEKBR]

263. ketol-acid reductoisomerase (2-aceto-2-hydroxybutanoate), EC 1.1.1.86
   (S)-2-acetyl-2-hydroxybutanoate + H+ + NADPH => (2R,3R)-2,3-dihydroxy-3-methylpentanoate + NADP(+)  (mitochondrion)
   Genes: ILV5 [A0A3F2Y1I7_DEKBR]

264. dihydroxy-acid dehydratase (2,3-dihydroxy-3-methylpentanoate), EC 4.2.1.9
   (2R,3R)-2,3-dihydroxy-3-methylpentanoate => (S)-3-methyl-2-oxopentanoate + H2O  (mitochondrion)
   Genes: ILV3 [Dekkera_bruxellensis@Seq_4064]

265. lanosterol synthase, EC 5.4.99.7
   (S)-2,3-epoxysqualene => lanosterol  (cytoplasm)
   Genes: ERG7 [A0A3F2Y6E2_DEKBR]

266. cytochrome P450 lanosterol 14-alpha-demethylase (NADP), EC 1.14.13.70, 1.6.2.4
   2 H+ + lanosterol + 3 NADPH + 3 oxygen => 4,4-dimethyl-5alpha-cholesta-8,14,24-trien-3beta-ol + formate + 4 H2O + 3 NADP(+)  (cytoplasm)
   Genes: ERG11 [A0A3F2Y1L7_DEKBR] and NCP1 [A0A3F2Y7Q2_DEKBR]

267. C-14 sterol reductase, EC 1.3.1.70
   4,4-dimethyl-5alpha-cholesta-8,14,24-trien-3beta-ol + H+ + NADPH => 14-demethyllanosterol + NADP(+)  (cytoplasm)
   Genes: ERG24 [Dekkera_bruxellensis@Seq_2940]

268. mannose-1-phosphate guanylyltransferase, EC 2.7.7.13
   D-mannose 1-phosphate + GTP + H+ => diphosphate + GDP-alpha-D-mannose  (cytoplasm)
   Genes: PSA1 [A0A3F2Y7A7_DEKBR]

269. nucleoside diphosphate kinase, EC 2.7.4.6
   ATP + dADP => ADP + dATP  (cytoplasm)
   Genes: YNK1 [A0A3F2Y6K5_DEKBR]

270. nucleoside diphosphate kinase, EC 2.7.4.6
   ATP + dCDP => ADP + dCTP  (cytoplasm)
   Genes: YNK1 [A0A3F2Y6K5_DEKBR]

271. nucleoside diphosphate kinase, EC 2.7.4.6
   ATP + dGDP => ADP + dGTP  (cytoplasm)
   Genes: YNK1 [A0A3F2Y6K5_DEKBR]

272. nucleoside diphosphate kinase, EC 2.7.4.6
   ATP + dTDP => ADP + dTTP  (cytoplasm)
   Genes: YNK1 [A0A3F2Y6K5_DEKBR]

273. nucleoside diphosphate kinase, EC 2.7.4.6
   ATP + GDP => ADP + GTP  (cytoplasm)
   Genes: YNK1 [A0A3F2Y6K5_DEKBR]

274. nucleoside diphosphate kinase, EC 2.7.4.6
   ATP + IDP => ADP + ITP  (cytoplasm)
   Genes: YNK1 [A0A3F2Y6K5_DEKBR]

275. nucleoside diphosphate kinase, EC 2.7.4.6
   ATP + dIDP <=> ADP + dITP  (cytoplasm)
   Genes: YNK1 [A0A3F2Y6K5_DEKBR]

276. nucleoside diphosphate kinase, EC 2.7.4.6
   ATP + dUDP <=> ADP + dUTP  (cytoplasm)
   Genes: YNK1 [A0A3F2Y6K5_DEKBR]

277. nucleoside-diphosphate kinase (ATP:UDP), EC 2.7.4.6
   ATP + UDP => ADP + UTP  (cytoplasm)
   Genes: YNK1 [A0A3F2Y6K5_DEKBR]

278. O-acetylhomoserine (thiol)-lyase, EC 2.5.1.47, 2.5.1.49
   methanethiol + O-acetyl-L-homoserine => acetate + H+ + L-methionine  (cytoplasm)
   Genes: MET17 [A0A3F2Y4X3_DEKBR]

279. O-acetylhomoserine (thiol)-lyase, EC 2.5.1.47, 2.5.1.49
   hydrogen sulfide + O-acetyl-L-homoserine => acetate + H+ + L-homocysteine  (cytoplasm)
   Genes: MET17 [A0A3F2Y4X3_DEKBR]

280. ornithine carbamoyltransferase, EC 2.1.3.3
   carbamoyl phosphate + ornithine => H+ + L-citrulline + phosphate  (cytoplasm)
   Genes: ARG3 [A0A3F2XXJ9_DEKBR]

281. argininosuccinate synthase, EC 6.3.4.5
   ATP + L-aspartate + L-citrulline <=> (N(omega)-L-arginino)succinic acid + AMP + diphosphate + H+  (cytoplasm)
   Genes: ARG1 [A0A3F2Y6D1_DEKBR]

282. ornithine decarboxylase, EC 4.1.1.17
   H+ + ornithine => carbon dioxide + putrescine  (cytoplasm)
   Genes: SPE1 [A0A3F2Y2J4_DEKBR]

283. phosphoribosyl-ATP pyrophosphatase, EC 1.1.1.23, 3.5.4.19, 3.6.1.31
   5-phosphoribosyl-ATP + H2O => 1-(5-phosphoribosyl)-5'-AMP + diphosphate + H+  (cytoplasm)
   Genes: HIS4 [A0A3F2Y1R4_DEKBR]

284. phosphoribosyl-AMP cyclohydrolase, EC 1.1.1.23, 3.5.4.19, 3.6.1.31
   1-(5-phosphoribosyl)-5'-AMP + H2O => 1-(5-phospho-D-ribosyl)-5-[(5-phospho-D-ribosylamino)methylideneamino]imidazole-4-carboxamide  (cytoplasm)
   Genes: HIS4 [A0A3F2Y1R4_DEKBR]

285. 1-(5-phosphoribosyl)-5-[(5-phosphoribosylamino)methylideneamino)imidazole-4-carboxamide isomerase, EC 5.3.1.16
   1-(5-phospho-D-ribosyl)-5-[(5-phospho-D-ribosylamino)methylideneamino]imidazole-4-carboxamide => 5-[(5-phospho-1-deoxy-D-ribulos-1-ylamino)methylideneamino]-1-(5-phospho-D-ribosyl)imidazole-4-carboxamide  (cytoplasm)
   Genes: HIS6 [A0A3F2Y6R5_DEKBR]

286. Imidazole-glycerol-3-phosphate synthase, EC 2.4.2.-, 4.1.3.-
   5-[(5-phospho-1-deoxy-D-ribulos-1-ylamino)methylideneamino]-1-(5-phospho-D-ribosyl)imidazole-4-carboxamide + L-glutamine => AICAR + D-erythro-1-(imidazol-4-yl)glycerol 3-phosphate + H+ + L-glutamate  (cytoplasm)
   Genes: HIS7 [Dekkera_bruxellensis@Seq_5044]

287. imidazoleglycerol-phosphate dehydratase, EC 4.2.1.19
   D-erythro-1-(imidazol-4-yl)glycerol 3-phosphate => 3-(imidazol-4-yl)-2-oxopropyl dihydrogen phosphate + H2O  (cytoplasm)
   Genes: HIS3 [A0A3F2XXA3_DEKBR]

288. porphobilinogen synthase, EC 4.2.1.24
   2 5-aminolevulinate => H+ + 2 H2O + porphobilinogen  (cytoplasm)
   Genes: HEM2 [A0A3F2Y4N6_DEKBR]

289. hydroxymethylbilane synthase, EC 2.5.1.61
   H2O + 4 porphobilinogen => 4 ammonium + preuroporphyrinogen  (cytoplasm)
   Genes: HEM3 [A0A3F2Y738_DEKBR]

290. uroporphyrinogen-III synthase, EC 4.2.1.75
   preuroporphyrinogen => H2O + uroporphyrinogen III  (cytoplasm)
   Genes: HEM4 [A0A3F2Y7P4_DEKBR]

291. uroporphyrinogen decarboxylase (uroporphyrinogen III), EC 4.1.1.37
   4 H+ + uroporphyrinogen III => 4 carbon dioxide + coproporphyrinogen III  (cytoplasm)
   Genes: HEM12 [Dekkera_bruxellensis@Seq_42]

292. coproporphyrinogen oxidase (O2 required), EC 1.3.3.3
   coproporphyrinogen III + 2 H+ + oxygen => 2 carbon dioxide + 2 H2O + protoporphyrinogen  (cytoplasm)
   Genes: HEM13 [A0A3F2Y6F7_DEKBR]

293. proline oxidase (NAD), EC 1.5.5.2
   FAD + L-proline => 1-pyrroline-5-carboxylate + FADH2  (mitochondrion)
   Genes: PUT1 [A0A3F2Y223_DEKBR]

294. protoporphyrinogen oxidase, EC 1.3.3.4
   3 oxygen + 2 protoporphyrinogen => 6 H2O + 2 protoporphyrin  (mitochondrion)
   Genes: HEM14 [A0A3F2Y4K8_DEKBR]

295. ferrochelatase, EC 4.99.1.1
   iron(2+) + protoporphyrin => ferroheme b + 2 H+  (mitochondrion)
   Genes: HEM15 [A0A3F2XYE8_DEKBR]

296. Heme O synthase, EC 2.5.1.-
   farnesyl diphosphate + ferroheme b + H2O => diphosphate + heme o  (mitochondrion)
   Genes: COX10 [A0A3F2Y192_DEKBR]

297. purine-nucleoside phosphorylase, EC 2.4.2.1, 2.4.2.28, 3.2.2.3
   nicotinamide ribose + phosphate => alpha-D-ribose 1-phosphate(2-) + H+ + nicotinamide  (cytoplasm)
   Genes: URH1 [A0A3F2YAB8_DEKBR] and MEU1 [A0A3F2Y5B6_DEKBR] and PNP1 [A0A3F2XZW0_DEKBR]

298. guanosine phosphorylase, EC 2.4.2.1
   guanosine + phosphate <=> alpha-D-ribose 1-phosphate(2-) + guanine  (cytoplasm)
   Genes: PNP1 [A0A3F2XZW0_DEKBR]

299. inosine phosphorylase, EC 2.4.2.1
   inosine + phosphate <=> alpha-D-ribose 1-phosphate(2-) + hypoxanthine  (cytoplasm)
   Genes: PNP1 [A0A3F2XZW0_DEKBR]

300. guanosine phosphorylase, EC 2.4.2.1
   guanosine + phosphate <=> alpha-D-ribose 1-phosphate(2-) + guanine  (mitochondrion)
   Genes: PNP1 [A0A3F2XZW0_DEKBR]

301. pyrroline-5-carboxylate reductase, EC 1.5.1.2
   1-pyrroline-5-carboxylate + 2 H+ + NADPH => L-proline + NADP(+)  (cytoplasm)
   Genes: PRO3 [A0A3F2Y273_DEKBR]

302. pyruvate dehydrogenase, EC 1.2.4.1, 1.8.1.4, 2.3.1.12
   coenzyme A + NAD + pyruvate => acetyl-CoA + carbon dioxide + NADH  (mitochondrion)
   Genes: PDB1 [A0A3F2Y5M0_DEKBR] and PDA1 [A0A3F2YAC7_DEKBR] and LPD1 [A0A3F2Y993_DEKBR] and PDX1 [A0A3F2XY33_DEKBR] and LAT1 [A0A3F2Y1T9_DEKBR]

303. riboflavin kinase, EC 2.7.1.26
   ATP + riboflavin => ADP + FMN + H+  (mitochondrion)
   Genes: FMN1 [A0A3F2Y9R8_DEKBR]

304. S-adenosyl-L-methionine:3-hexaprenyl-4,5-dihydroxylate O-methyltransferase, EC 1.14.13.-, 2.1.1.114, 2.1.1.201, 2.1.1.64, 2.7.-.-
   3-hexaprenyl-4,5-dihydroxybenzoic acid + S-adenosyl-L-methionine => 3-hexaprenyl-4-hydroxy-5-methoxybenzoic acid + H+ + S-adenosyl-L-homocysteine  (mitochondrion)
   Genes: COQ4 [A0A3F2Y9B6_DEKBR] and AGC1 [A0A3F2XZL0_DEKBR] and COQ6 [A0A3F2XXW5_DEKBR] and COQ9 [A0A3F2Y877_DEKBR] and COQ5 [A0A3F2Y8J1_DEKBR] and COQ3 [A0A3F2Y7T9_DEKBR] and CAT5 [A0A3F2XXN5_DEKBR]

Subsystem: Biosynthesis of secondary metabolites